Selenocysteinyl-tRNA(Sec) biosynthesis in Deinococcus cavernae

Class: Aminoacyl-tRNA biosynthesis. Proteins placed by automatic annotation (unreviewed entries).

Sub-pathway: L-seryl-tRNA(Sec) from L-serine and tRNA(Sec)
Step 1 of 1: serine--tRNA ligase (EC 6.1.1.11). Genes: serS (D3875_17750, A0A418VAH4)
  tRNA(Ser) + L-serine + ATP = L-seryl-tRNA(Ser) + AMP + diphosphate + H(+) [RHEA:12292]
  tRNA(Sec) + L-serine + ATP = L-seryl-tRNA(Sec) + AMP + diphosphate + H(+) [RHEA:42580]
